# Mismatch repair - Limosilactobacillus frumenti
KEGG pathway lfn03430
Organism: Limosilactobacillus frumenti (Prokaryotes > Bacteria > Bacilli > Limosilactobacillus)
Derived from the reference map by orthology, which does not show that the pathway is active here.
Class: Genetic Information Processing > Replication and repair

DNA mismatch repair (MMR) is a highly conserved biological pathway that plays a key role in maintaining genomic stability. MMR corrects DNA mismatches generated during DNA replication, thereby preventing mutations from becoming permanent in dividing cells. MMR also suppresses homologous recombination and was recently shown to play a role in DNA damage signaling. Defects in MMR are associated with genome-wide instability, predisposition to certain types of cancer including HNPCC, resistance to certain chemotherapeutic agents, and abnormalities in meiosis and sterility in mammalian systems. The Escherichia coli MMR pathway has been extensively studied and is well characterized. In E. coli, the mismatch-activated MutS-MutL-ATP complex licenses MutH to incise the nearest unmethylated GATC sequence. UvrD and an exonuclease generate a gap. This gap is filled by pol III and DNA ligase. The GATC sites are then methylated by Dam. Several human MMR proteins have been identified based on their homology to E. coli MMR proteins. These include human homologs of MutS and MutL. Although E. coli MutS and MutL proteins are homodimers, human MutS and MutL homologs are heterodimers. The role of hemimethylated dGATC sites as a signal for strand discrimination is not conserved from E. coli to human. Human MMR is presumed to be nick-directed in vivo, and is thought to discriminate daughter and template strands using a strand-specific nick.

Genes:
  mutS (LF145_02750): DNA mismatch repair protein MutS [K03555]
  LF145_02820: endonuclease MutS2 [K07456]
  mutL (LF145_02755): DNA mismatch repair endonuclease MutL [K03572]
  LF145_01055: AAA family ATPase [K03657; EC 5.6.2.4]
  pcrA (LF145_06875): DNA helicase PcrA [K03657; EC 5.6.2.4]
  LF145_07575: AAA family ATPase [K03657; EC 5.6.2.4]
  LF145_05090: exodeoxyribonuclease VII large subunit [K03601; EC 3.1.11.6]
  LF145_05085: exodeoxyribonuclease VII small subunit [K03602; EC 3.1.11.6]
  recJ (LF145_03450): single-stranded-DNA-specific exonuclease RecJ [K07462; EC 3.1.-.-]
  ssb (LF145_00040): single-stranded DNA-binding protein [K03111]
  dnaE (LF145_03815): DNA polymerase III subunit alpha [K02337; EC 2.7.7.7]
  LF145_03565: PolC-type DNA polymerase III [K03763; EC 2.7.7.7]
  dnaN (LF145_00010): DNA polymerase III subunit beta [K02338; EC 2.7.7.7]
  dnaX (LF145_01760): DNA polymerase III subunit gamma/tau [K02343; EC 2.7.7.7]
  holA (LF145_03380): DNA polymerase III subunit delta [K02340; EC 2.7.7.7]
  holB (LF145_01790): DNA polymerase III subunit delta' [K02341; EC 2.7.7.7]
  LF145_02080: 3'-5' exonuclease [K02342; EC 2.7.7.7]
  ligA (LF145_06870): NAD-dependent DNA ligase LigA [K01972; EC 6.5.1.2]
  LF145_06650: DNA adenine methylase [K06223; EC 2.1.1.72]
